pyrimidine ribonucleosides salvage II

Organism: Quercus suber
Source: CorkoakCyc enzyme list, placed on PMN pathways by enzyme name (computationally predicted pathway/genome database)

Identifier: PWY-6556
Pathway class: Pyrimidine Nucleotide Salvage; Pyrimidine Ribonucleoside Degradation
Part of: superpathway of pyrimidine ribonucleosides salvage
Evidence in the reference record: experimental

Summary (from the reference record of this pathway):
In plants, the pyrimidine nucleoside cytidine is first deaminated by cytidine deaminase to uridine [PMID 10024464, 10469156]. Uridine, also a pyrimidine nucleoside, is hydrolyzed by uridine nucleosidase to free the pyrimidine base uracil by removal of the sugar ribose group [PMID 19293370]. Both uracil and uridine can be scavenged to pyrimidine nucleotide via a salvage pathway. Alternatively, uracil can be further degraded to beta-alanine by releasing NH3 and CO2 in a three step reductive pathway (uracil degradation II (reductive)). Beta-alanine is a precursor of pentothenate and coenzyme A. In contrast, in E. coli and mammals, uridine is converted by uridine phosphorylase to the free uracil base and a phosphorylated ribose (pyrimidine ribonucleosides degradation I).

Reaction steps:
1. H+ + H2O + cytidine => uridine + ammonium (EC 3.5.4.5; CYTIDEAM2-RXN)
   enzyme: cytidine deaminase, encoded by LOC112023511, LOC111997343
2. uridine + H2O => D-ribofuranose + uracil (EC 3.2.2.3; URIDINE-NUCLEOSIDASE-RXN)
   enzyme: uridine nucleosidase, encoded by LOC112018998, LOC112021184, LOC111983586, LOC111998117, LOC112014331

Genes (7): LOC112023511, LOC111997343, LOC112018998, LOC112021184, LOC111983586, LOC111998117, LOC112014331
